Phenylalanine metabolism in Kineothrix alysoides
Subsystem of Clostridium_sp__KNHs209_SEED_model (LuisSoares/MMinte), a genome-scale metabolic model of Kineothrix alysoides. It holds 5 reactions and 7 genes.
The model file names no subsystems; reactions are grouped by the subsystem or pathway that their identifiers have in BiGG, VMH, KEGG or MetaCyc, so a group may be only a fragment of its pathway.

1. 2-phenylacetamide amidohydrolase (rxn01843_c0), EC 3.5.1.4
   H2O + H+ + 2-Phenylacetamide ⇌ NH3 + PACT  (cytosol_0)
   Genes: fig|1469948.3.peg.2190

2. acetaldehyde:NAD+ oxidoreductase (CoA-acetylating) (rxn00171_c0), EC 1.2.1.10
   NAD + CoA + Acetaldehyde ⇌ NADH + Acetyl-CoA + H+  (cytosol_0)
   Genes: fig|1469948.3.peg.606 or fig|1469948.3.peg.3476

3. 2 Hydroxy 6 oxonona 2 4 diene 1 9 dioate succinylhydrolase (rxn01895_c0), EC 3.7.1.-, 3.7.1.14
   H2O + 2-Hydroxy-6-oxonona-2,4-diene-1,9-dioate → Succinate + H+ + Oxopent-4-enoate  (cytosol_0)
   Genes: fig|1469948.3.peg.2079

4. 2-hydroxy-6-ketononotrienedioate hydrolase (rxn04604_c0), EC 3.7.1.-, 3.7.1.14
   H2O + 2-Hydroxy-6-ketononatrienedioate → H+ + Fumarate + Oxopent-4-enoate  (cytosol_0)
   Genes: fig|1469948.3.peg.2079

5. L-Phenylalanine:2-oxoglutarate aminotransferase (rxn00493_c0), EC 2.6.1.1, 2.6.1.5, 2.6.1.57
   2-Oxoglutarate + L-Phenylalanine ⇌ L-Glutamate + Phenylpyruvate  (cytosol_0)
   Genes: fig|1469948.3.peg.3726 or ((fig|1469948.3.peg.59 or fig|1469948.3.peg.2867) and fig|1469948.3.peg.2867)